MapMan bin: Solute transport > primary active transport > P-type ATPase superfamily > P3 family > P3A-type proton-translocating ATPase (AHA)
Species: Quercus lobata
Database: MapMan bin assignment (PLAZA 5.0)
Identifier: 24.1.2.3.1
Parent bin: Solute transport > primary active transport > P-type ATPase superfamily > P3 family

Genes assigned to this bin (8):
LOC115968540, LOC115976809, HA5, LOC115977190, QL12p009814, QL10p014978, QL05p000590, QL05p034447
